# Carbohydrate metabolism > starch metabolism > biosynthesis > plastidial phosphoglucomutase

Organism: Chlamydomonas reinhardtii
Source: MapMan bin assignment (PLAZA 5.0)

Genes assigned to this bin (1):
- CHLRE_06g278210v5 (uncharacterized protein)

Identifier: 3.2.2.2
Parent bin: Carbohydrate metabolism > starch metabolism > biosynthesis
